AMP biosynthesis via salvage pathway in Christiangramia aestuarii

Class: Purine metabolism. Proteins placed by automatic annotation (unreviewed entries).

Sub-pathway: AMP from ADP
Step 1 of 1: adenylate kinase (EC 2.7.4.3). Genes: adk (FLP08_03860, A0A7M3SYL8)
  AMP + ATP = 2 ADP [RHEA:12973]

Sub-pathway: AMP from adenine
Step 1 of 1: adenine phosphoribosyltransferase (EC 2.4.2.7). Genes: apt (FLP08_04720, A0A7K1LM51)
  AMP + diphosphate = 5-phospho-alpha-D-ribose 1-diphosphate + adenine [RHEA:16609]
